# Polyamine metabolism > spermidine/spermine > conjugation > spermidine hydroxycinnamoyl transferase

Organism: Arabidopsis thaliana
Source: MapMan bin assignment (Mercator4 X4, Ensembl Plants 39)

Genes assigned to this bin (1):
- SHT (spermidine hydroxycinnamoyl transferase)

Identifier: 8.2.3.2
Parent bin: Polyamine metabolism > spermidine/spermine > conjugation
